3-deoxy-D-manno-octulosonate biosynthesis in Thiohalorhabdus denitrificans

Class: Carbohydrate biosynthesis. Proteins placed by automatic annotation (unreviewed entries).

Sub-pathway: 3-deoxy-D-manno-octulosonate from D-ribulose 5-phosphate
Step 2 of 3: 3-deoxy-8-phosphooctulonate synthase (EC 2.5.1.55). Genes: kdsA (SAMN05661077_2446, A0A0P9CQU8)
  D-arabinose 5-phosphate + phosphoenolpyruvate + H2O = 3-deoxy-alpha-D-manno-2-octulosonate-8-phosphate + phosphate [RHEA:14053]
